Organism: Cardamine hirsuta
Source: MapMan bin assignment (PLAZA 5.0)

Genes assigned to this bin (1):
- CARHR140120

MapMan bin: Protein biosynthesis > ribosome biogenesis > large ribosomal subunit (LSU) > LSU proteome > component RPL24
Identifier: 17.1.2.1.25
Parent bin: Protein biosynthesis > ribosome biogenesis > large ribosomal subunit (LSU) > LSU proteome
